Organism: Spiroplasma helicoides. Proteins placed by automatic annotation (unreviewed entries).

Sub-pathway: (S)-lactate from pyruvate
Step 1 of 1: L-lactate dehydrogenase (EC 1.1.1.27). Genes: ldh (SHELI_v1c00920, A0A1B3SJF1)
  (S)-lactate + NAD(+) = pyruvate + NADH + H(+) [RHEA:23444]

Pathway: pyruvate fermentation to lactate (fermentation) in Spiroplasma helicoides.
